Pyruvate metabolism - Planktothrix agardhii
KEGG pathway pagh00620
Organism: Planktothrix agardhii (Prokaryotes > Bacteria > Cyanobacteriota > Planktothrix)
Derived from the reference map by orthology, which does not show that the pathway is active here.
Class: Metabolism > Carbohydrate metabolism

Pyruvate oxidation, pyruvate => acetyl-CoA (module M00307, complete in this genome)
1. Pyruvate + Thiamin diphosphate => 2-(alpha-Hydroxyethyl)thiamine diphosphate. Pyruvate + Thiamin diphosphate <=> 2-(alpha-Hydroxyethyl)thiamine diphosphate + CO2 (R00014, EC 1.2.4.1). Catalysed by pyruvate dehydrogenase E1 component subunit alpha: NIES204_31380; pyruvate dehydrogenase E1 component subunit beta: pdhB (NIES204_22400).
2. 2-(alpha-Hydroxyethyl)thiamine diphosphate + Enzyme N6-(lipoyl)lysine <=> [Dihydrolipoyllysine-residue acetyltransferase] S-acetyldihydrolipoyllysine + Thiamin diphosphate (R03270, EC 1.2.4.1). Catalysed by pyruvate dehydrogenase E1 component subunit alpha: NIES204_31380; pyruvate dehydrogenase E1 component subunit beta: pdhB.
3. [Dihydrolipoyllysine-residue acetyltransferase] S-acetyldihydrolipoyllysine <=> Acetyl-CoA + Enzyme N6-(dihydrolipoyl)lysine. Acetyl-CoA + Enzyme N6-(dihydrolipoyl)lysine <=> CoA + [Dihydrolipoyllysine-residue acetyltransferase] S-acetyldihydrolipoyllysine (R02569, EC 2.3.1.12). Catalysed by pyruvate dehydrogenase E2 component (dihydrolipoyllysine-residue acetyltransferase): NIES204_05520.
* Alternative to steps 1-3: Pyruvate => Acetyl-CoA. Pyruvate + CoA + NAD+ <=> Acetyl-CoA + CO2 + NADH + H+ (R00209, EC 1.2.1.104). Catalysed by pyruvate dehydrogenase E1 component subunit alpha: NIES204_31380; pyruvate dehydrogenase E1 component subunit beta: pdhB; dihydrolipoyl dehydrogenase: lpdA (NIES204_40740); pyruvate dehydrogenase E2 component (dihydrolipoyllysine-residue acetyltransferase): NIES204_05520. Alternatively: 2 Reduced ferredoxin + Acetyl-CoA + CO2 + 2 H+ <=> 2 Oxidized ferredoxin + Pyruvate + CoA (R01196, EC 1.2.7.1). Catalysed by pyruvate-ferredoxin/flavodoxin oxidoreductase: nifJ (NIES204_36810). Alternatively: Pyruvate + CoA + Oxidized flavodoxin <=> Acetyl-CoA + CO2 + Reduced flavodoxin (R10866, EC 1.2.8.1). Catalysed by pyruvate-ferredoxin/flavodoxin oxidoreductase: nifJ.
4. Enzyme N6-(dihydrolipoyl)lysine <=> Enzyme N6-(lipoyl)lysine. Enzyme N6-(dihydrolipoyl)lysine + NAD+ <=> Enzyme N6-(lipoyl)lysine + NADH + H+ (R07618, EC 1.8.1.4). Catalysed by dihydrolipoyl dehydrogenase: lpdA.

Phosphate acetyltransferase-acetate kinase pathway, acetyl-CoA => acetate (module M00579, complete in this genome)
1. Acetyl-CoA <=> Acetyl phosphate. Acetyl-CoA + Orthophosphate <=> CoA + Acetyl phosphate (R00230, EC 2.3.1.8). Catalysed by phosphate acetyltransferase: pta (NIES204_13610).
2. Acetyl phosphate <=> Acetate. ATP + Acetate <=> ADP + Acetyl phosphate (R00315, EC 2.7.2.1). Catalysed by acetate kinase: ackA (NIES204_05100).

CAM (Crassulacean acid metabolism), dark (module M00168, complete in this genome)
1. Phosphoenolpyruvate + CO2 => Oxaloacetate. Orthophosphate + Oxaloacetate <=> H2O + Phosphoenolpyruvate + CO2 (R00345, EC 4.1.1.31). Catalysed by phosphoenolpyruvate carboxylase: ppc (NIES204_30180).
2. Oxaloacetate <=> (S)-Malate. (S)-Malate + NAD+ <=> Oxaloacetate + NADH + H+ (R00342, EC 1.1.1.37). Catalysed by malate dehydrogenase: NIES204_12790.

Further reactions
* Pyruvate <=> Phosphoenolpyruvate. ATP + Pyruvate + H2O <=> AMP + Phosphoenolpyruvate + Orthophosphate (R00199, EC 2.7.9.2). Catalysed by pyruvate, water dikinase: NIES204_17050, NIES204_30150, ppsA (NIES204_42340).
* Phosphoenolpyruvate => Pyruvate. ATP + Pyruvate <=> ADP + Phosphoenolpyruvate (R00200, EC 2.7.1.40). Catalysed by pyruvate kinase: NIES204_08160, NIES204_12220.
* Acetyl-CoA + Formate <=> Pyruvate. Acetyl-CoA + Formate <=> CoA + Pyruvate (R00212, EC 2.3.1.54). Catalysed by formate C-acetyltransferase: NIES204_36820.
* Acetate <=> Acetyl adenylate. ATP + Acetate <=> Diphosphate + Acetyl adenylate (R00316, EC 6.2.1.1). Catalysed by acetyl-CoA synthetase: acs (NIES204_02420).
* Acetyl adenylate <=> Acetyl-CoA. Acetyl adenylate + CoA <=> AMP + Acetyl-CoA (R00236, EC 6.2.1.1). Catalysed by acetyl-CoA synthetase: acs.
* (S)-Malate <=> Pyruvate. (S)-Malate + NAD+ <=> Pyruvate + CO2 + NADH + H+ (R00214, EC 1.1.1.38). Catalysed by malate dehydrogenase (oxaloacetate-decarboxylating): NIES204_14000.
* Acetyl-CoA => Malonyl-CoA. ATP + Acetyl-CoA + HCO3- <=> ADP + Orthophosphate + Malonyl-CoA (R00742, EC 6.4.1.2). Catalysed by acetyl-CoA carboxylase, biotin carboxylase subunit: accC (NIES204_40530); acetyl-CoA carboxylase carboxyl transferase subunit alpha: accA (NIES204_15480); acetyl-CoA carboxylase carboxyl transferase subunit beta: accD (NIES204_24140); acetyl-CoA carboxylase biotin carboxyl carrier protein: accB (NIES204_27340).
* Acetyl-CoA => alpha-Isopropylmalate. alpha-Isopropylmalate + CoA <=> Acetyl-CoA + 3-Methyl-2-oxobutanoic acid + H2O (R01213, EC 2.3.3.13). Catalysed by 2-isopropylmalate synthase: leuA_1 (NIES204_17700), leuA_2 (NIES204_28880).
* (R)-Lactate <=> Pyruvate. (R)-Lactate + NAD+ <=> Pyruvate + NADH + H+ (R00704, EC 1.1.1.28). Catalysed by D-lactate dehydrogenase: NIES204_18720.
* Phosphoenolpyruvate => Pyruvate. Nucleoside triphosphate + Pyruvate <=> NDP + Phosphoenolpyruvate (R02320, EC 2.7.1.40). Catalysed by pyruvate kinase: NIES204_08160, NIES204_12220.
* (S)-Malate <=> Fumarate. (S)-Malate <=> Fumarate + H2O (R01082, EC 4.2.1.2). Catalysed by fumarate hydratase, class II: fumC (NIES204_08680).
* Ethanol <=> Acetaldehyde. Ethanol + NADP+ <=> Acetaldehyde + NADPH + H+ (R00746, EC 1.1.1.2). Catalysed by alcohol dehydrogenase (NADP+): NIES204_02370.
* Acetaldehyde <=> Acetyl-CoA. Acetaldehyde + CoA + NAD+ <=> Acetyl-CoA + NADH + H+ (R00228, EC 1.2.1.10). Catalysed by acetaldehyde dehydrogenase / alcohol dehydrogenase: NIES204_31890.
* Acetaldehyde <=> Acetate. Acetaldehyde + NAD+ + H2O <=> Acetate + NADH + H+ (R00710, EC 1.2.1.3). Catalysed by aldehyde dehydrogenase (NAD+): NIES204_36740.
* Ethanol <=> Acetaldehyde. Ethanol + NAD+ <=> Acetaldehyde + NADH + H+ (R00754, EC 1.1.1.1). Catalysed by acetaldehyde dehydrogenase / alcohol dehydrogenase: NIES204_31890.
* (R)-S-Lactoylglutathione => (R)-Lactate. (R)-S-Lactoylglutathione + H2O <=> Glutathione + (R)-Lactate (R01736, EC 3.1.2.6). Catalysed by hydroxyacylglutathione hydrolase: NIES204_41590.
* (R)-Lactaldehyde <=> Methylglyoxal. (R)-Lactaldehyde + NAD+ <=> Methylglyoxal + NADH + H+ (R02527, EC 1.1.1.79). Catalysed by glyoxylate/hydroxypyruvate reductase: NIES204_12750.
* (R)-S-Lactoylglutathione <=> Methylglyoxal. (R)-S-Lactoylglutathione <=> Glutathione + Methylglyoxal (R02530, EC 4.4.1.5). Catalysed by lactoylglutathione lyase: gloA (NIES204_29250).

Compounds on the reference map, across all species
Pyruvate; Acetyl-CoA; Acetate; Oxaloacetate; Succinate; Formate; Thiamin diphosphate; Phosphoenolpyruvate; Malonyl-CoA; Acetaldehyde; Fumarate; (S)-Malate; (S)-Lactate; Acetyl phosphate; (R)-Lactate; Acetoacetyl-CoA; (S)-Lactaldehyde; Ethanol; Methylglyoxal; (R)-Lactaldehyde; (R)-2-Hydroxybutane-1,2,4-tricarboxylate; (R)-2-Ethylmalate; alpha-Isopropylmalate; Acetylenedicarboxylate; (R)-S-Lactoylglutathione; 2-Hydroxyethylenedicarboxylate; 2-(alpha-Hydroxyethyl)thiamine diphosphate; Acetyl adenylate; 2-Propylmalate; Enzyme N6-(lipoyl)lysine; Enzyme N6-(dihydrolipoyl)lysine; [Dihydrolipoyllysine-residue acetyltransferase] S-acetyldihydrolipoyllysine

Modules complete in this genome
* Phosphate acetyltransferase-acetate kinase pathway, acetyl-CoA => acetate (M00579)
* CAM (Crassulacean acid metabolism), dark (M00168)
* Pyruvate oxidation, pyruvate => acetyl-CoA (M00307)

Related pathways
* Glycolysis / Gluconeogenesis; Citrate cycle (TCA cycle); Fatty acid biosynthesis; Alanine, aspartate and glutamate metabolism; Glycine, serine and threonine metabolism; Valine, leucine and isoleucine biosynthesis; Lysine biosynthesis; Glyoxylate and dicarboxylate metabolism; Propanoate metabolism; Butanoate metabolism; Nicotinate and nicotinamide metabolism
